One subsystem of 2529380.3 (emmamglass/ProbioticsAndWomensHealth), a genome-scale metabolic model of Kosakonia quasisacchari: 14 reactions and 40 genes.
The model file names no subsystems; reactions are grouped by the subsystem or pathway that their identifiers have in BiGG, VMH, KEGG or MetaCyc, so a group may be only a fragment of its pathway.
The model names genes by KEGG entries, such as ksa:C813_01070. These are probably homologs, not this organism's own genes.

- 4-Hydroxy-2-oxoglutarate <=> Glyoxalate + Pyruvate in the cytosol. 2-Keto-4-Hydroxyglutaric Aldolase (EC 4.1.3.16, 4.1.3.42), encoded by ksa:C813_01070.
- D-threo-Isocitric acid <=> Succinate + Glyoxalate in the cytosol. ICL (EC 4.1.3.1), encoded by enr:H650_16660.
- NADP + Glycolate <=> NADPH + Glyoxalate + H+ in the cytosol. Glyoxylate Reductase (Nadp+) (EC 1.1.1.26, 1.1.1.79), encoded by enr:H650_24260 or ksa:C813_16380.
- 2-Phosphoglycolate + H2O => Glycolate + Phosphate in the cytosol. Phosphoglycolate Phosphatase, Glyoxysomal (EC 3.1.3.18), encoded by spq:SPAB_03413 or ksa:C813_17290 or bme:BMEI1446.
- O2 + Glycolate => H2O2 + Glyoxalate in the cytosol. (S)-2-Hydroxy-Acid Oxidase (EC 1.1.3.15), encoded by sus:Acid_0452 or ddr:Deide_14060 or tbh:Tbon_03745 or tmai:FVE67_06910.
- (R)-3-Hydroxybutanoyl-CoA <=> H2O + Crotonyl-CoA in the cytosol. (3R)-3-Hydroxybutanoyl-CoA hydro-lyase (EC 4.2.1.55), encoded by enr:H650_03750.
- H2O + NAD + Glycolaldehyde => NADH + 2 H+ + Glycolate in the cytosol. Glycolaldehyde Dehydrogenase (EC 1.2.1.21), encoded by enr:H650_02245.
- NADP + Glycerate <=> Tartronate semialdehyde + NADPH + H+ in the cytosol. (R)-Glycerate:NADP+ oxidoreductase (EC 1.1.1.60), encoded by enr:H650_12195.
- NAD + Glycerate <=> NADH + H+ + Tartronate semialdehyde in the cytosol. 2-Hydroxy-3-Oxopropionate Reductase (EC 1.1.1.60), encoded by enr:H650_12195.
- 2 H2O2 => 2 H2O + O2 in the cytosol. CAT (EC 1.11.1.21, 1.11.1.6), encoded by ksa:C813_24705 or enr:H650_02385.
- (R)-3-Hydroxybutanoyl-CoA + NADP <=> NADPH + H+ + Acetoacetyl-CoA in the cytosol. (R)-3-Hydroxybutanoyl-CoA:NADP+ oxidoreductase (EC 1.1.1.36), encoded by enr:H650_03765.
- H2O + 10-Formyltetrahydrofolate <=> Formate + H+ + Tetrahydrofolate in the cytosol. Formyltetrahydrofolate Hydrolase (EC 3.5.1.10), encoded by enr:H650_01700.
- NAD + Formate => NADH + CO2 in the cytosol. Nad+ Oxidoreductase (EC 1.17.1.9, 1.2.1.2), encoded by lew:DAI21_04715 or dov:DSCO28_57360 or enr:H650_15405 or enr:H650_01090 or pagc:BEE12_07155 or bstg:WT74_27250 or krd:A3780_25020 or smar:SM39_4403 or llp:GH975_07620 or aba:Acid345_0455 or atu:Atu1548 or pfq:QQ39_17330 or ddd:Dda3937_01829 or psw:LK03_16515.
- Glycine + NAD + Tetrahydrofolate <=> NADH + CO2 + NH3 + 5-10-Methylenetetrahydrofolate in the cytosol. Aminomethyltransferase (EC 1.4.4.2, 1.8.1.4, 2.1.2.10), encoded by msd:MYSTI_06963 or enr:H650_10845 or enr:H650_10835 or rhp:LPB142_05615 or ksa:C813_11170 or marn:LN42_00950 or enr:H650_10840 or dsl:Dacsa_3563.

Subsystem: Glyoxylate and dicarboxylate metabolism